Methylerythritol phosphate pathway

Organism: Triticum timopheevii subsp. timopheevii
Source: Plant Reactome R-TTI-1119464; GO: isopentenyl diphosphate biosynthetic process, methylerythritol phosphate pathway (GO:0019288)

Inferred computationally, by protein orthology, from the curated rice pathway; names of forms and residue numbers follow that pathway's proteins.

Parent pathway: Cofactor biosyntheses

Steps, following the curated links (steps without a link are placed after those that make their inputs):

Reaction 1: 1-deoxy-D-xylulose-5-phosphate synthase
Inputs: GA3P + PYR
Outputs: 1-deoxy-D-xylulose 5-phosphate + CO2
Takes place in: plastid stroma
Catalyst: 1-deoxy-D-xylulose-5-phosphate synthase, 1-deoxy-D-xylulose-5-phosphate synthase activity (EC 2.2.1.7)
Where:
  GA3P = D-glyceraldehyde 3-phosphate(2-)
  PYR = pyruvate
  1-deoxy-D-xylulose-5-phosphate synthase = any of Homologues of transketolase (LOC_OS05G33840.1), Homologues of transketolase (LOC_OS07G09190.1)
  Homologues of transketolase (LOC_OS05G33840.1) = any of Tritim_EIv0.3_0060030, Tritim_EIv0.3_0142790
  Homologues of transketolase (LOC_OS07G09190.1) = any of Tritim_EIv0.3_0171970, Tritim_EIv0.3_0085690, Tritim_EIv0.3_0171980, Tritim_EIv0.3_0452170, Tritim_EIv0.3_0312990

Reaction 2: 2-C-methyl-D-erythritol-4-phosphate+NADP+->1-deoxy-D-xylulose 5-phosphate+NADPH
Inputs: 1-deoxy-D-xylulose 5-phosphate + NADPH
Outputs: 2-C-methyl-D-erythritol-4-phosphate + NADP+
Takes place in: plastid stroma
Catalyst: Homologues of 1-deoxy-D-xylulose 5-phosphate reductoisomerase (LOC_OS01G01710.1), 1-deoxy-D-xylulose-5-phosphate reductoisomerase activity (EC 1.1.1.267)
Where:
  2-C-methyl-D-erythritol-4-phosphate = 2-C-methyl-D-erythritol 4-(dihydrogen phosphate)
  Homologues of 1-deoxy-D-xylulose 5-phosphate reductoisomerase (LOC_OS01G01710.1) = any of Tritim_EIv0.3_1380230, Tritim_EIv0.3_0455500, Tritim_EIv0.3_1511700, Tritim_EIv0.3_0550910
Follows, from another pathway: 1-deoxy-D-xylulose-5-phosphate synthase (in Pyridoxal 5'-phosphate biosynthesis)
Leads to: step 3

Reaction 3: 2-C-methyl-D-erythritol 4-phosphate cytidylyltransferase
Inputs: 2-C-methyl-D-erythritol-4-phosphate + CTP
Outputs: 4-(cytidine 5'-diphospho)-2-C-methyl-D-erythritol + PPi
Takes place in: plastid stroma
Catalyst: Homologues of 2-C-methyl-D-erythritol 4-phosphate cytidylyltransferase (LOC_OS01G66360.1), 2-C-methyl-D-erythritol 4-phosphate cytidylyltransferase activity (EC 2.7.7.60)
Where:
  4-(cytidine 5'-diphospho)-2-C-methyl-D-erythritol = 4-CDP-2-C-methyl-D-erythritol
  Homologues of 2-C-methyl-D-erythritol 4-phosphate cytidylyltransferase (LOC_OS01G66360.1) = any of Tritim_EIv0.3_0645130, Tritim_EIv0.3_0541960
Leads to: step 4

Reaction 4: 4-(cytidine 5'-diphospho)-2-C-methyl-D-erythritol kinase
Inputs: 4-(cytidine 5'-diphospho)-2-C-methyl-D-erythritol + ATP
Outputs: 2-phospho-4-(cytidine 5'-diphospho)-2-C-methyl-D-erythritol + ADP
Takes place in: plastid stroma
Catalyst: Homologues of GHMP kinases ATP-binding protein (LOC_OS01G58790.1), 4-(cytidine 5'-diphospho)-2-C-methyl-D-erythritol kinase activity (EC 2.7.1.148)
Where:
  2-phospho-4-(cytidine 5'-diphospho)-2-C-methyl-D-erythritol = 4-CDP-2-C-methyl-D-erythritol 2-phosphate
  Homologues of GHMP kinases ATP-binding protein (LOC_OS01G58790.1) = any of Tritim_EIv0.3_0630990, Tritim_EIv0.3_0528450
Leads to: step 5

Reaction 5: 2-C-methyl-D-erythritol 2,4-cyclodiphosphate synthase
Inputs: 2-phospho-4-(cytidine 5'-diphospho)-2-C-methyl-D-erythritol
Outputs: 2-C-methyl-D-erythritol-2,4-cyclodiphosphate + cytidine 5'-monophosphate
Takes place in: plastid stroma
Catalyst: 2-C-methyl-D-erythritol 2,4-cyclodiphosphate synthase., 2-C-methyl-D-erythritol 2,4-cyclodiphosphate synthase activity (EC 4.6.1.12)
Where:
  2-C-methyl-D-erythritol-2,4-cyclodiphosphate = 2-C-methyl-D-erythritol 2,4-cyclic diphosphate
  2-C-methyl-D-erythritol 2,4-cyclodiphosphate synthase. = any of Homologues of 2-C-methyl-D-erythritol 2,4-cyclodiphosphate synthase (LOC_OS02G45660.1), Homologues of eukaryotic aspartyl protease domain containing protein (LOC_OS07G40260.1)
  Homologues of 2-C-methyl-D-erythritol 2,4-cyclodiphosphate synthase (LOC_OS02G45660.1) = any of Tritim_EIv0.3_1221070, Tritim_EIv0.3_1329270
  Homologues of eukaryotic aspartyl protease domain containing protein (LOC_OS07G40260.1) = any of Tritim_EIv0.3_0224980, Tritim_EIv0.3_0362020
Leads to: step 6

Reaction 6: 1-hydroxy-2-methyl-2-(E)-butenyl 4-diphosphate+H2O+a protein disulfide->2-C-methyl-D-erythritol-2,4-cyclodiphosphate+a protein dithiol
Inputs: 2-C-methyl-D-erythritol-2,4-cyclodiphosphate + a protein dithiol
Outputs: 1-hydroxy-2-methyl-2-(E)-butenyl 4-diphosphate + a protein disulfide + H2O
Takes place in: plastid stroma
Catalyst: Homologues of hydroxymethylbutenyl 4-diphosphate synthase (LOC_OS02G39160.1), oxidoreductase activity, acting on CH or CH2 groups, disulfide as acceptor (EC 1.17.4)
Where:
  a protein dithiol = protein dithiol
  1-hydroxy-2-methyl-2-(E)-butenyl 4-diphosphate = (2E)-4-hydroxy-3-methylbut-2-en-1-yl diphosphate
  a protein disulfide = protein disulfide
  Homologues of hydroxymethylbutenyl 4-diphosphate synthase (LOC_OS02G39160.1) = any of Tritim_EIv0.3_1320070, Tritim_EIv0.3_1211390

Reaction 7: 1-hydroxy-2-methyl-2-(E)-butenyl 4-diphosphate+NAD(P)H+H+->delta3-isopentenyl-PP+NAD(P)++H2O
Inputs: 1-hydroxy-2-methyl-2-(E)-butenyl 4-diphosphate + NAD(P)H + H+
Outputs: IPPP + H2O + NAD(P)+
Takes place in: plastid stroma
Catalyst: Homologues of 4-hydroxy-3-methylbut-2-enyl diphosphate reductase (LOC_OS03G52170.1), 4-hydroxy-3-methylbut-2-enyl diphosphate reductase activity (EC 1.17.7.4)
Where:
  NAD(P)H = any of NADH, NADPH
  IPPP = isopentenyl diphosphate(3-)
  NAD(P)+ = any of NAD+, NADP+
  Homologues of 4-hydroxy-3-methylbut-2-enyl diphosphate reductase (LOC_OS03G52170.1) = any of Tritim_EIv0.3_0835240, Tritim_EIv0.3_0696530
Leads to: step 8
Leads on, in another pathway, to: isopentenyl-diphosphate delta-isomerase (in Mevalonate pathway)

Reaction 8: Isopentenyl-diphosphate delta-isomerase
Inputs: IPPP
Outputs: DMAPP
Takes place in: plastid stroma
Where:
  DMAPP = prenyl diphosphate
Follows, from another pathway: diphosphomevalonate decarboxylase (in Mevalonate pathway)

Reaction 9: 1-hydroxy-2-methyl-2-(E)-butenyl 4-diphosphate+NAD(P)H+H+->dimethylallyl-PP+NAD(P)++H2O
Inputs: 1-hydroxy-2-methyl-2-(E)-butenyl 4-diphosphate + NAD(P)H + H+
Outputs: DMAPP + NAD(P)+ + H2O
Takes place in: plastid stroma
Catalyst: Homologues of 4-hydroxy-3-methylbut-2-enyl diphosphate reductase (LOC_OS03G52170.1), 4-hydroxy-3-methylbut-2-enyl diphosphate reductase activity (EC 1.17.7.4)

Participating genes (23): Tritim_EIv0.3_0060030, Tritim_EIv0.3_0085690, Tritim_EIv0.3_0142790, Tritim_EIv0.3_0171970, Tritim_EIv0.3_0171980, Tritim_EIv0.3_0224980, Tritim_EIv0.3_0312990, Tritim_EIv0.3_0362020, Tritim_EIv0.3_0452170, Tritim_EIv0.3_0455500, Tritim_EIv0.3_0528450, Tritim_EIv0.3_0541960, Tritim_EIv0.3_0550910, Tritim_EIv0.3_0630990, Tritim_EIv0.3_0645130, Tritim_EIv0.3_0696530, Tritim_EIv0.3_0835240, Tritim_EIv0.3_1211390, Tritim_EIv0.3_1221070, Tritim_EIv0.3_1320070, Tritim_EIv0.3_1329270, Tritim_EIv0.3_1380230, Tritim_EIv0.3_1511700